XMP biosynthesis via salvage pathway in Priestia filamentosa

Class: Purine metabolism. Proteins placed by automatic annotation (unreviewed entries).

Sub-pathway: XMP from xanthine
Step 1 of 1: xanthine phosphoribosyltransferase (EC 2.4.2.22). Genes: xpt (BEH_05895, A0A1X7F3T3)
  XMP + diphosphate = xanthine + 5-phospho-alpha-D-ribose 1-diphosphate [RHEA:10800]
